Malonyl-CoA biosynthesis in Rivibacter subsaxonicus

Class: Lipid metabolism. Proteins placed by automatic annotation (unreviewed entries).

Sub-pathway: malonyl-CoA from acetyl-CoA
Step 1 of 1: biotin carboxylase (EC 6.3.4.14). Genes: EV670_2823 (A0A4V2FSQ0)
  N(6)-biotinyl-L-lysyl-[protein] + hydrogencarbonate + ATP = N(6)-carboxybiotinyl-L-lysyl-[protein] + ADP + phosphate + H(+) [RHEA:13501]
Step 1 of 1: acetyl-CoA carboxytransferase (EC 2.1.3.15). Genes: accA (EV670_2391, A0A4Q7VNN9), accD (EV670_2534, A0A4Q7VPR3)
  N(6)-carboxybiotinyl-L-lysyl-[protein] + acetyl-CoA = N(6)-biotinyl-L-lysyl-[protein] + malonyl-CoA [RHEA:54728]
